# miR-219a-2-3p (seed GAAUUGU)

Organism: Mus musculus
Source: TargetScanHuman 8.0
Method: default predictions from seed matches in 3' UTRs; a lower score predicts stronger repression; sites lie in this species' sequence aligned to the human 3' UTR, and genes are matched by the human symbol

Members: mmu-miR-219a-2-3p AGAAUUGUGGCUGGACAUCUGU

Cumulative weighted context++ score -0.4 or lower (1):
Gabrp

Score from -0.4 to -0.2 (13):
Mink1 C1orf177 Slc66a3 Brwd1 Yy1 Khdrbs2 Mapk8 CT62 Yod1 Nr3c2 Atp6v1c2 Atad2 Ppp1r2

Score weaker than -0.2, or not scored (90):
- Snap25 (synaptosomal-associated protein 25)
- Vil1 (villin 1)
- C17orf75
- Enc1 (ectodermal-neural cortex 1)
- Tnrc6c (trinucleotide repeat containing 6c)
- Otud4 (OTU domain containing 4)
- Onecut3 (one cut domain, family member 3)
- Shoc2 (Shoc2, leucine rich repeat scaffold protein)
- Aebp2 (AE binding protein 2)
- Zbtb6 (zinc finger and BTB domain containing 6)
- Kcnq3 (potassium voltage-gated channel, subfamily Q, member 3)
- Sox21 (SRY (sex determining region Y)-box 21)
- Sesn3 (sestrin 3)
- Tial1 (Tia1 cytotoxic granule-associated RNA binding protein-like 1)
- Nova2 (NOVA alternative splicing regulator 2)
- Sgip1 (SH3-domain GRB2-like (endophilin) interacting protein 1)
- Usp49 (ubiquitin specific peptidase 49)
- Foxn2 (forkhead box N2)
- Sp8 (trans-acting transcription factor 8)
- Limd2 (LIM domain containing 2)
- Txlng (taxilin gamma)
- Scrt2 (scratch family zinc finger 2)
- Mier3 (MIER family member 3)
- Cenpp (centromere protein P)
- Clint1 (clathrin interactor 1)
- Bcl11b (B cell leukemia/lymphoma 11B)
- Tmed2 (transmembrane p24 trafficking protein 2)
- Bcl2 (B cell leukemia/lymphoma 2)
- Rpgrip1l (Rpgrip1-like)
- Rnf2 (ring finger protein 2)
- SETD9
- Nudcd1 (NudC domain containing 1)
- Cers5 (ceramide synthase 5)
- Ago1 (argonaute RISC catalytic subunit 1)
- Flrt3 (fibronectin leucine rich transmembrane protein 3)
- Zfyve1 (zinc finger, FYVE domain containing 1)
- Nufip2 (nuclear FMR1 interacting protein 2)
- Phf8 (PHD finger protein 8)
- CTC-432M15.3
- Sulf1 (sulfatase 1)
- Tasor (transcription activation suppressor)
- Atf7ip (activating transcription factor 7 interacting protein)
- Fat3 (FAT atypical cadherin 3)
- Glyr1 (glyoxylate reductase 1 homolog (Arabidopsis))
- Amn (amnionless)
- Melk (maternal embryonic leucine zipper kinase)
- Mef2c (myocyte enhancer factor 2C)
- Parva (parvin, alpha)
- C1qtnf7 (C1q and tumor necrosis factor related protein 7)
- Rsbn1l (round spermatid basic protein 1-like)
- Ankrd52 (ankyrin repeat domain 52)
- Ldb2 (LIM domain binding 2)
- Mical2 (microtubule associated monooxygenase, calponin and LIM domain containing 2)
- Sox4 (SRY (sex determining region Y)-box 4)
- Pde8b (phosphodiesterase 8B)
- Rc3h1 (RING CCCH (C3H) domains 1)
- Ca5b (carbonic anhydrase 5B)
- Snx19 (sorting nexin 19)
- Pten (phosphatase and tensin homolog)
- Ermn (ermin, ERM-like protein)
- Cox15 (cytochrome c oxidase assembly protein 15)
- Wbp11 (WW domain binding protein 11)
- Dcx (doublecortin)
- Gnptg (N-acetylglucosamine-1-phosphotransferase, gamma subunit)
- Diaph2 (diaphanous related formin 2)
- Arsg (arylsulfatase G)
- Itga10 (integrin, alpha 10)
- Cnot2 (CCR4-NOT transcription complex, subunit 2)
- Slc7a6os (solute carrier family 7, member 6 opposite strand)
- Gdf6 (growth differentiation factor 6)
- Hif1a (hypoxia inducible factor 1, alpha subunit)
- Rsbn1 (rosbin, round spermatid basic protein 1)
- Sdc2 (syndecan 2)
- Phactr2 (phosphatase and actin regulator 2)
- Zbtb12 (zinc finger and BTB domain containing 12)
- Psd2 (pleckstrin and Sec7 domain containing 2)
- Onecut2 (one cut domain, family member 2)
- Dnajc10 (DnaJ heat shock protein family (Hsp40) member C10)
- Rapgef6 (Rap guanine nucleotide exchange factor (GEF) 6)
- Fubp3 (far upstream element (FUSE) binding protein 3)
- Ctdspl2 (CTD small phosphatase like 2)
- Setbp1 (SET binding protein 1)
- Scyl3 (SCY1-like 3 (S. cerevisiae))
- Vps13b (vacuolar protein sorting 13B)
- Ncor1 (nuclear receptor co-repressor 1)
- Pias4 (protein inhibitor of activated STAT 4)
- Kcnmb3 (potassium large conductance calcium-activated channel, subfamily M, beta member 3)
- Tcirg1 (T cell, immune regulator 1, ATPase, H+ transporting, lysosomal V0 protein A3)
- Tmod2 (tropomodulin 2)
- Satb1 (special AT-rich sequence binding protein 1)
